One subsystem of AGORA2 Brachyspira aalborgi PC2022III, a genome-scale metabolic model of Brachyspira aalborgi PC2022III, version 2.01: 10 reactions and 12 genes.

1. 3-deoxy-D-arabino-heptulosonate 7-phosphate synthetase, EC 4.1.2.15
   D-Erythrose 4-phosphate + H2O + Phosphoenolpyruvate → 2-Dehydro-3-deoxy-D-arabino-heptonate 7-phosphate + phosphate  (cytosol)
   Genes: (Brachyspira_aalborgi_PC2022III__.RAST.CDS.2248 or Brachyspira_aalborgi_PC2022III__.RAST.CDS.137) and unknown genes

2. 3-dehydroquinate synthase, EC 4.2.3.4
   2-Dehydro-3-deoxy-D-arabino-heptonate 7-phosphate → 3-Dehydroquinate + phosphate  (cytosol)
   Genes: Brachyspira_aalborgi_PC2022III__.RAST.CDS.740 or Brachyspira_aalborgi_PC2022III__.RAST.CDS.527

3. 3-dehydroquinate dehydratase, irreversible, EC 4.2.1.10
   3-Dehydroquinate → 3-Dehydroshikimate + H2O  (cytosol)
   Genes: Brachyspira_aalborgi_PC2022III__.RAST.CDS.1484

4. shikimate dehydrogenase, EC 1.1.1.25
   3-Dehydroshikimate + H+ + NADPH ⇌ NADP+ + Shikimate  (cytosol)
   Genes: Brachyspira_aalborgi_PC2022III__.RAST.CDS.1485

5. shikimate kinase, EC 2.7.1.71
   ATP + Shikimate → ADP + H+ + Shikimate 5-phosphate  (cytosol)
   Genes: Brachyspira_aalborgi_PC2022III__.RAST.CDS.2040

6. 3-phosphoshikimate 1-carboxyvinyltransferase, EC 2.5.1.19
   Phosphoenolpyruvate + Shikimate 5-phosphate ⇌ 5-O-(1-Carboxyvinyl)-3-phosphoshikimate + phosphate  (cytosol)
   Genes: Brachyspira_aalborgi_PC2022III__.RAST.CDS.639

7. chorismate synthase, EC 4.2.3.5
   5-O-(1-Carboxyvinyl)-3-phosphoshikimate → chorismate + phosphate  (cytosol)
   Genes: Brachyspira_aalborgi_PC2022III__.RAST.CDS.1990

8. 4-hydroxy-2-oxopentanoate aldolase, EC 4.1.3.39
   4-Hydroxy-2-oxopentanoate → Acetaldehyde + Pyruvate  (cytosol)
   Genes: Brachyspira_aalborgi_PC2022III__.RAST.CDS.529

9. Phenylalanine Transaminase, EC 2.6.1.1, 2.6.1.42, 2.6.1.5, 2.6.1.57, 2.6.1.58, 2.6.1.9
   2-Oxoglutarate + L-phenylalanine ⇌ L-glutamate + keto-phenylpyruvate  (cytosol)
   Genes: Brachyspira_aalborgi_PC2022III__.RAST.CDS.2027 and unknown gene

10. prephenate dehydratase, EC 4.2.1.51
   H+ + Prephenate → CO2 + H2O + keto-phenylpyruvate  (cytosol)
   Genes: Brachyspira_aalborgi_PC2022III__.RAST.CDS.2041

Genes: Brachyspira_aalborgi_PC2022III__.RAST.CDS.1990, Brachyspira_aalborgi_PC2022III__.RAST.CDS.2248, Brachyspira_aalborgi_PC2022III__.RAST.CDS.137, Brachyspira_aalborgi_PC2022III__.RAST.CDS.740, Brachyspira_aalborgi_PC2022III__.RAST.CDS.527, Brachyspira_aalborgi_PC2022III__.RAST.CDS.1484, Brachyspira_aalborgi_PC2022III__.RAST.CDS.529, Brachyspira_aalborgi_PC2022III__.RAST.CDS.2027, Brachyspira_aalborgi_PC2022III__.RAST.CDS.2041, Brachyspira_aalborgi_PC2022III__.RAST.CDS.639, Brachyspira_aalborgi_PC2022III__.RAST.CDS.1485, Brachyspira_aalborgi_PC2022III__.RAST.CDS.2040

Subsystem: Phenylalanine metabolism